Porphyrin metabolism - Loxodonta africana (African savanna elephant)
KEGG pathway lav00860
Organism: Loxodonta africana (African savanna elephant) (Eukaryotes > Animals > Mammals > Proboscidea)
Genes are placed on KEGG's reference pathway by orthology. The organism may not use every step.
Class: Metabolism > Metabolism of cofactors and vitamins

Porphyrins are a group of chemical compounds with the backbone ring structure consisting of four linked pyrrole units. Metal complexes of porphyrins, as well as those of corrinoids with the one-carbon shorter ring structure, play important biological roles. They include iron-containing heme, magnesium-containing chlorophyll, nickel-containing coenzyme F430 and cobalt-containing cobamide (such as vitamin B12 coenzyme) as shown in this map.

## Heme biosynthesis, animals and fungi, glycine => heme (module M00868, complete in this genome)
1. Glycine => 5-Aminolevulinate. Succinyl-CoA + Glycine <=> 5-Aminolevulinate + CoA + CO2 (R00830, EC 2.3.1.37). Catalysed by 5-aminolevulinate synthase: ALAS2 (100654638), ALAS1 (100662381).
2. 5-Aminolevulinate => Porphobilinogen. 2 5-Aminolevulinate <=> Porphobilinogen + 2 H2O (R00036, EC 4.2.1.24). Catalysed by porphobilinogen synthase: ALAD (100658664).
3. Porphobilinogen => Hydroxymethylbilane. 4 Porphobilinogen + H2O <=> Hydroxymethylbilane + 4 Ammonia (R00084, EC 2.5.1.61). Catalysed by hydroxymethylbilane synthase: HMBS (100656997).
4. Hydroxymethylbilane => Uroporphyrinogen III. Hydroxymethylbilane <=> Uroporphyrinogen III + H2O (R03165, EC 4.2.1.75). Catalysed by uroporphyrinogen-III synthase: UROS (100674375).
5. Uroporphyrinogen III => Coproporphyrinogen III. Uroporphyrinogen III <=> Coproporphyrinogen III + 4 CO2 (R03197, EC 4.1.1.37). Catalysed by uroporphyrinogen decarboxylase: UROD (100671867).
6. Coproporphyrinogen III => Protoporphyrinogen IX. Coproporphyrinogen III + Oxygen <=> Protoporphyrinogen IX + 2 CO2 + 2 H2O (R03220, EC 1.3.3.3). Catalysed by coproporphyrinogen III oxidase: CPOX (100664497).
7. Protoporphyrinogen IX => Protoporphyrin. Protoporphyrinogen IX + 3 Oxygen <=> Protoporphyrin + 3 Hydrogen peroxide (R03222, EC 1.3.3.4). Catalysed by protoporphyrinogen/coproporphyrinogen III oxidase: PPOX (100671482).
8. Protoporphyrin => Heme. Protoporphyrin + Fe2+ <=> Heme + 2 H+ (R00310, EC 4.98.1.1). Catalysed by protoporphyrin/coproporphyrin ferrochelatase: FECH (100664723).

## Heme biosynthesis, bacteria, glutamyl-tRNA => coproporphyrin III => heme (module M00926, partly present)
1. L-Glutamyl-tRNA(Glu) => (S)-4-Amino-5-oxopentanoate. Reaction R04109. No gene is listed for this step.
2. (S)-4-Amino-5-oxopentanoate => 5-Aminolevulinate. Reaction R02272. No gene is listed for this step.
3. 5-Aminolevulinate => Porphobilinogen. Reaction R00036 (ALAD), as in step 2 of module M00868.
4. Porphobilinogen => Hydroxymethylbilane. Reaction R00084 (HMBS), as in step 3 of module M00868.
5. Hydroxymethylbilane => Uroporphyrinogen III. Reaction R03165 (UROS), as in step 4 of module M00868.
6. Uroporphyrinogen III => Coproporphyrinogen III. Reaction R03197 (UROD), as in step 5 of module M00868.
7. Coproporphyrinogen III => Coproporphyrin III. Coproporphyrinogen III + 3 Oxygen <=> Coproporphyrin III + 3 Hydrogen peroxide (R04178, EC 1.3.3.15). Catalysed by protoporphyrinogen/coproporphyrinogen III oxidase: PPOX.
8. Coproporphyrin III => Fe-coproporphyrin III. Fe-coproporphyrin III + 2 H+ <=> Coproporphyrin III + Fe2+ (R11329, EC 4.99.1.9). Catalysed by protoporphyrin/coproporphyrin ferrochelatase: FECH.
9. Fe-coproporphyrin III => Heme. Reaction R11522. No gene is listed for this step.

## Further reactions
L-Glutamate => L-Glutamyl-tRNA(Glu). tRNA(Glu) + L-Glutamate + ATP <=> L-Glutamyl-tRNA(Glu) + Diphosphate + AMP (R05578, EC 6.1.1.17). Catalysed by glutamyl-tRNA synthetase: EARS2 (100671213); bifunctional glutamyl/prolyl-tRNA synthetase: EPRS1 (100657292).
Cob(II)yrinate a,c diamide => Adenosyl cobyrinate a,c diamide. 2 ATP + 2 Cob(II)yrinate a,c diamide + [Reduced NADPH---hemoprotein reductase] <=> 2 Triphosphate + 2 Adenosyl cobyrinate a,c diamide + [Oxidized NADPH---hemoprotein reductase] (R12184, EC 2.5.1.17). Catalysed by cob(I)alamin adenosyltransferase: MMAB (100666580).
Cob(I)yrinate a,c diamide => Adenosyl cobyrinate a,c diamide. Cob(I)yrinate a,c diamide + ATP <=> Adenosyl cobyrinate a,c diamide + Triphosphate (R05220, EC 2.5.1.17). Catalysed by cob(I)alamin adenosyltransferase: MMAB.
Uroporphyrinogen I => Coproporphyrinogen I. Uroporphyrinogen I <=> Coproporphyrinogen I + 4 CO2 (R04972, EC 4.1.1.37). Catalysed by uroporphyrinogen decarboxylase: UROD.
Heme <=> Biliverdin + Fe2+. Heme + 3 [Reduced NADPH---hemoprotein reductase] + 3 Oxygen <=> Biliverdin + CO + Fe2+ + 3 [Oxidized NADPH---hemoprotein reductase] + 3 H2O (R00311, EC 1.14.14.18). Catalysed by heme oxygenase 1: HMOX1 (100673521); heme oxygenase 2: HMOX2 (100662132).
Fe2+ => Fe3+. Oxygen + 4 Fe2+ + 4 H+ <=> 4 Fe3+ + 2 H2O (R00078, EC 1.16.3.1). Catalysed by ferritin heavy chain: 100657876, 100658724, FTH1 (100676364), 111753081; ceruloplasmin: 100674257, CP (100674541); ferritin light chain: FTL (100660264); hephaestin: HEPH (100669860), HEPHL1 (100671868); ferritin, mitochondrial: FTMT (100659206); frataxin: FXN (100665301).
Biliverdin => Bilirubin. Bilirubin + NAD+ <=> Biliverdin + NADH + H+ (R02391, EC 1.3.1.24). Catalysed by biliverdin reductase: BLVRA (100660266); biliverdin reductase / flavin reductase: BLVRB (100665167).
Bilirubin => Bilirubin beta-diglucuronide. 2 UDP-glucuronate + Bilirubin <=> 2 UDP + Bilirubin beta-diglucuronide (R02389, EC 2.4.1.17). Catalysed by glucuronosyltransferase: 100660608, 100662036, 100662317, 100662603, 100663166, 100663533, 100663710, 100664281, UGT2A2 (100669866), 100670349, 100670816, 100671295.
Bilirubin beta-diglucuronide => D-Urobilinogen. Bilirubin beta-diglucuronide + 2 H2O + 3 Reduced acceptor <=> D-Urobilinogen + 2 D-Glucuronate + 3 Acceptor (R04979, EC 3.2.1.31). Catalysed by beta-glucuronidase: GUSB (100664107).
Biliverdin => Bilirubin. Bilirubin + NADP+ <=> Biliverdin + NADPH + H+ (R02393, EC 1.3.1.24). Catalysed by biliverdin reductase: BLVRA; biliverdin reductase / flavin reductase: BLVRB.
Heme => Cytochrome c. Cytochrome c <=> Apocytochrome c + Heme (R02480, EC 4.4.1.17). Catalysed by cytochrome c heme-lyase: 100667706.
Heme => Heme O. Heme + H2O + trans,trans-Farnesyl diphosphate <=> Heme O + Diphosphate (R07411, EC 2.5.1.141). Catalysed by heme o synthase: 100671416.
Heme O => Heme A. Heme O + H2O + 2 Acceptor <=> Heme A + 2 Reduced acceptor (R07412, EC 1.17.99.9). Catalysed by heme a synthase: COX15 (100665789).
Cob(I)alamin => Cobamide coenzyme. ATP + Cob(I)alamin <=> Triphosphate + Cobamide coenzyme (R01492, EC 2.5.1.17). Catalysed by cob(I)alamin adenosyltransferase: MMAB.
Cobinamide => Adenosyl cobinamide. ATP + Cobinamide <=> Triphosphate + Adenosyl cobinamide (R07268, EC 2.5.1.17). Catalysed by cob(I)alamin adenosyltransferase: MMAB.

## Modules complete in this genome
Heme biosynthesis, animals and fungi, glycine => heme (M00868)
